EMBL GEMs Zunongwangia profunda SM A87 SMA 87: Aromatic Compounds Degradation, B Ketoadipate pathway
Organism: Zunongwangia profunda SM A87 SMA 87
4 reactions and 1 gene.
The model file names no subsystems; reactions are grouped by the subsystem or pathway that their identifiers have in BiGG, VMH, KEGG or MetaCyc, so a group may be only a fragment of its pathway.

1. Dehydroshikimate dehydratase (DHSKDH), EC 4.2.1.118
   3-Dehydroshikimate => H2O + 3,4-Dihydroxybenzoate  (cytosol)

2. Protocatechuate 3 4 dioxygenase (PCADYOX), EC 1.13.11.3
   O2 + 3,4-Dihydroxybenzoate => 2 H+ + Cis,cis-Butadiene-1,2,4-tricarboxylate  (cytosol)

3. MUCCY kt (MUCCY_kt), EC 5.5.1.2
   H+ + Cis,cis-Butadiene-1,2,4-tricarboxylate => 4-Carboxymuconolactone  (cytosol)

4. 3-oxoadipate enol-lactone hydrolase (OXOAEL), EC 3.1.1.24
   H2O + 5-Oxo-4,5-dihydrofuran-2-acetate => H+ + 3-Oxoadipate  (cytosol)
   Genes: WP_041578483.1